TRNA-queuosine biosynthesis in Galliscardovia ingluviei

Class: tRNA modification. Proteins placed by automatic annotation (unreviewed entries).

Member: tRNA-guanosine(34) preQ1 transglycosylase (EC 2.4.2.29). Genes: tgt (GCM10007377_13550, A0A8J3AJH3)
  7-aminomethyl-7-carbaguanine + guanosine(34) in tRNA = 7-aminomethyl-7-carbaguanosine(34) in tRNA + guanine [RHEA:24104]
